UMP biosynthesis via de novo pathway in Cognatiyoonia sediminum

Class: Pyrimidine metabolism. Proteins placed by automatic annotation (unreviewed entries).

Sub-pathway: (S)-dihydroorotate from bicarbonate
Step 1 of 3: carbamoyl-phosphate synthase (glutamine-hydrolyzing) (EC 6.3.5.5); glutaminase (EC 3.5.1.2). Genes: carA (SAMN05444003_1079, A0A1M5MXD9)
  hydrogencarbonate + L-glutamine + 2 ATP + H2O = carbamoyl phosphate + L-glutamate + 2 ADP + phosphate + 2 H(+) [RHEA:18633]
  L-glutamine + H2O = L-glutamate + NH4(+) [RHEA:15889]
Step 1 of 3: carbamoyl-phosphate synthase (glutamine-hydrolyzing) (EC 6.3.5.5); carbamoyl-phosphate synthase (ammonia) (EC 6.3.4.16). Genes: carB (SAMN05444003_1396, A0A1M5NG20)
  hydrogencarbonate + L-glutamine + 2 ATP + H2O = carbamoyl phosphate + L-glutamate + 2 ADP + phosphate + 2 H(+) [RHEA:18633]
  hydrogencarbonate + NH4(+) + 2 ATP = carbamoyl phosphate + 2 ADP + phosphate + 2 H(+) [RHEA:18029]
Step 2 of 3: aspartate carbamoyltransferase (EC 2.1.3.2). Genes: pyrB (SAMN05444003_1866, A0A1M5PUY1)
  carbamoyl phosphate + L-aspartate = N-carbamoyl-L-aspartate + phosphate + H(+) [RHEA:20013]
Step 3 of 3: dihydroorotase (EC 3.5.2.3). Genes: pyrC (SAMN05444003_0295, A0A1M5LHX9)
  (S)-dihydroorotate + H2O = N-carbamoyl-L-aspartate + H(+) [RHEA:24296]

Sub-pathway: orotate from (S)-dihydroorotate (quinone route)
Step 1 of 1: dihydroorotate dehydrogenase (quinone) (EC 1.3.5.2). Genes: SAMN05444003_3018 (A0A1M5SL41)
  (S)-dihydroorotate + a quinone = orotate + a quinol [RHEA:30187]

Sub-pathway: UMP from orotate
Step 1 of 2: orotate phosphoribosyltransferase (EC 2.4.2.10). Genes: pyrE (SAMN05444003_0294, A0A1M5LHC5)
  orotidine 5'-phosphate + diphosphate = orotate + 5-phospho-alpha-D-ribose 1-diphosphate [RHEA:10380]
Step 2 of 2: orotidine-5'-phosphate decarboxylase (EC 4.1.1.23). Genes: pyrF (SAMN05444003_1997, A0A1M5Q209)
  orotidine 5'-phosphate + H(+) = UMP + CO2 [RHEA:11596]
